# Taurine and hypotaurine metabolism - Plantibacter sp. PA-3-X8
KEGG pathway plap00430
Organism: Plantibacter sp. PA-3-X8 (Prokaryotes > Bacteria > Actinomycetota > Plantibacter)
Projected from a reference pathway through KEGG orthologs, so not all of it need apply to this organism.
Only part of this genome's gene assignments is listed here.
Class: Metabolism > Metabolism of other amino acids

[Phosphate acetyltransferase-acetate kinase pathway, acetyl-CoA => acetate (module M00579, complete in this genome)]
1. Acetyl-CoA <=> Acetyl phosphate. Acetyl-CoA + Orthophosphate <=> CoA + Acetyl phosphate (R00230, EC 2.3.1.8). Catalysed by phosphate acetyltransferase: EAO79_18635.
2. Acetyl phosphate <=> Acetate. ATP + Acetate <=> ADP + Acetyl phosphate (R00315, EC 2.7.2.1). Catalysed by acetate kinase: EAO79_18630.

[Further reactions]
* 2-Oxoglutarate + Taurine => L-Glutamate + Sulfoacetaldehyde. Taurine + 2-Oxoglutarate <=> Sulfoacetaldehyde + L-Glutamate (R01684, EC 2.6.1.55). Catalysed by taurine---2-oxoglutarate transaminase: EAO79_01465.
* L-Alanine <=> Pyruvate. L-Alanine + NAD+ + H2O <=> Pyruvate + Ammonia + NADH + H+ (R00396, EC 1.4.1.1). Catalysed by alanine dehydrogenase: ald (EAO79_11270).

[Modules complete in this genome]
* Phosphate acetyltransferase-acetate kinase pathway, acetyl-CoA => acetate (M00579)
